A KEGG organism pathway
Organism: Gynuella sunshinyii (Prokaryotes > Bacteria > other Gammaproteobacteria > Gynuella)
Genes are placed on KEGG's reference pathway by orthology. The organism may not use every step.

[Reaction sequence 1]
(1) 5-Phospho-alpha-D-ribose 1-diphosphate + L-Glutamine => 5-Phosphoribosylamine. 5-Phosphoribosylamine + Diphosphate + L-Glutamate <=> L-Glutamine + 5-Phospho-alpha-D-ribose 1-diphosphate + H2O (R01072, EC 2.4.2.14). Catalysed by amidophosphoribosyltransferase: YC6258_02957.
(2) 5-Phosphoribosylamine => 5'-Phosphoribosylglycinamide. ATP + 5-Phosphoribosylamine + Glycine <=> ADP + Orthophosphate + 5'-Phosphoribosylglycinamide (R04144, EC 6.3.4.13). Catalysed by phosphoribosylamine---glycine ligase: YC6258_02362.
(3) 5'-Phosphoribosylglycinamide => 5'-Phosphoribosyl-N-formylglycinamide. 10-Formyltetrahydrofolate + 5'-Phosphoribosylglycinamide <=> Tetrahydrofolate + 5'-Phosphoribosyl-N-formylglycinamide (R04325, EC 2.1.2.2). Catalysed by phosphoribosylglycinamide formyltransferase 1: YC6258_03861.
(4) 5'-Phosphoribosyl-N-formylglycinamide => 2-(Formamido)-N1-(5'-phosphoribosyl)acetamidine. ATP + 5'-Phosphoribosyl-N-formylglycinamide + L-Glutamine + H2O <=> ADP + Orthophosphate + 2-(Formamido)-N1-(5'-phosphoribosyl)acetamidine + L-Glutamate (R04463, EC 6.3.5.3). Catalysed by phosphoribosylformylglycinamidine synthase: YC6258_03942.
(5) 2-(Formamido)-N1-(5'-phosphoribosyl)acetamidine => Aminoimidazole ribotide. ATP + 2-(Formamido)-N1-(5'-phosphoribosyl)acetamidine <=> ADP + Orthophosphate + Aminoimidazole ribotide (R04208, EC 6.3.3.1). Catalysed by phosphoribosylformylglycinamidine cyclo-ligase: YC6258_03860.
(6) Aminoimidazole ribotide => 5-Carboxyamino-1-(5-phospho-D-ribosyl)imidazole. ATP + Aminoimidazole ribotide + HCO3- <=> ADP + Orthophosphate + 5-Carboxyamino-1-(5-phospho-D-ribosyl)imidazole (R07404, EC 6.3.4.18). Catalysed by 5-(carboxyamino)imidazole ribonucleotide synthase: YC6258_00722.
(7) 5-Carboxyamino-1-(5-phospho-D-ribosyl)imidazole <=> 1-(5-Phospho-D-ribosyl)-5-amino-4-imidazolecarboxylate (R07405, EC 5.4.99.18). Catalysed by 5-(carboxyamino)imidazole ribonucleotide mutase: YC6258_00721.
(8) 1-(5-Phospho-D-ribosyl)-5-amino-4-imidazolecarboxylate <=> 1-(5'-Phosphoribosyl)-5-amino-4-(N-succinocarboxamide)-imidazole. ATP + 1-(5-Phospho-D-ribosyl)-5-amino-4-imidazolecarboxylate + L-Aspartate <=> ADP + Orthophosphate + 1-(5'-Phosphoribosyl)-5-amino-4-(N-succinocarboxamide)-imidazole (R04591, EC 6.3.2.6). Catalysed by phosphoribosylaminoimidazole-succinocarboxamide synthase: YC6258_02596.
(9) 1-(5'-Phosphoribosyl)-5-amino-4-(N-succinocarboxamide)-imidazole <=> 1-(5'-Phosphoribosyl)-5-amino-4-imidazolecarboxamide. 1-(5'-Phosphoribosyl)-5-amino-4-(N-succinocarboxamide)-imidazole <=> Fumarate + 1-(5'-Phosphoribosyl)-5-amino-4-imidazolecarboxamide (R04559, EC 4.3.2.2). Catalysed by adenylosuccinate lyase: YC6258_01031, YC6258_03354.
(10) 1-(5'-Phosphoribosyl)-5-amino-4-imidazolecarboxamide => 1-(5'-Phosphoribosyl)-5-formamido-4-imidazolecarboxamide. 10-Formyltetrahydrofolate + 1-(5'-Phosphoribosyl)-5-amino-4-imidazolecarboxamide <=> Tetrahydrofolate + 1-(5'-Phosphoribosyl)-5-formamido-4-imidazolecarboxamide (R04560, EC 2.1.2.3). Catalysed by phosphoribosylaminoimidazolecarboxamide formyltransferase / IMP cyclohydrolase: YC6258_02363.
(11) 1-(5'-Phosphoribosyl)-5-formamido-4-imidazolecarboxamide <=> IMP. IMP + H2O <=> 1-(5'-Phosphoribosyl)-5-formamido-4-imidazolecarboxamide (R01127, EC 3.5.4.10). Catalysed by phosphoribosylaminoimidazolecarboxamide formyltransferase / IMP cyclohydrolase: YC6258_02363.

[Reaction sequence 2 (genes listed for only part of it)]
(1) AMP => IMP. Reaction R00181. No gene is listed for this step.
(2) IMP => Inosine. IMP + H2O <=> Inosine + Orthophosphate (R01126, EC 3.1.3.5, 3.1.3.-). Catalysed by 5'-nucleotidase: YC6258_01115; 5'-nucleotidase / UDP-sugar diphosphatase: YC6258_05687; GMP/IMP 5'-nucleotidase: YC6258_05713.
(3) From the substrate of step 1: AMP => Adenosine. AMP + H2O <=> Adenosine + Orthophosphate (R00183, EC 3.1.3.5). Catalysed by 5'-nucleotidase: YC6258_01115; 5'-nucleotidase / UDP-sugar diphosphatase: YC6258_05687.
(4) Adenosine => Inosine. Adenosine + H2O <=> Inosine + Ammonia (R01560, EC 3.5.4.4). Catalysed by purine-nucleoside/S-methyl-5'-thioadenosine phosphorylase / adenosine deaminase: YC6258_05383.
(5) Inosine <=> Hypoxanthine. Inosine + Orthophosphate <=> Hypoxanthine + alpha-D-Ribose 1-phosphate (R01863, EC 2.4.2.1). Catalysed by purine-nucleoside phosphorylase: YC6258_01004; purine-nucleoside/S-methyl-5'-thioadenosine phosphorylase / adenosine deaminase: YC6258_05383; purine/pyrimidine-nucleoside phosphorylase: YC6258_04534.
(6) Hypoxanthine => Xanthine. Hypoxanthine + NAD+ + H2O <=> Xanthine + NADH + H+ (R01768, EC 1.17.1.4). Catalysed by xanthine dehydrogenase small subunit: YC6258_00083; xanthine dehydrogenase large subunit: YC6258_00082.
(7) Xanthine => Urate. Xanthine + NAD+ + H2O <=> Urate + NADH + H+ (R02103, EC 1.17.1.4). Catalysed by xanthine dehydrogenase small subunit: YC6258_00083; xanthine dehydrogenase large subunit: YC6258_00082.

[Reaction sequence 3]
(1) IMP => Xanthosine 5'-phosphate. IMP + NAD+ + H2O <=> Xanthosine 5'-phosphate + NADH + H+ (R01130, EC 1.1.1.205). Catalysed by IMP dehydrogenase: YC6258_02461.
(2) Xanthosine 5'-phosphate => GMP. ATP + Xanthosine 5'-phosphate + Ammonia <=> AMP + Diphosphate + GMP (R01230, EC 6.3.5.2). Catalysed by GMP synthase (glutamine-hydrolysing): YC6258_02462. Alternatively: ATP + Xanthosine 5'-phosphate + L-Glutamine + H2O <=> AMP + Diphosphate + GMP + L-Glutamate (R01231, EC 6.3.5.2). Catalysed by GMP synthase (glutamine-hydrolysing): YC6258_02462.
(3) GMP <=> GDP. ATP + GMP <=> ADP + GDP (R00332, EC 2.7.4.8). Catalysed by guanylate kinase: YC6258_00159.
(4) GDP <=> GTP. ATP + GDP <=> ADP + GTP (R00330, EC 2.7.4.6). Catalysed by nucleoside-diphosphate kinase: YC6258_02449.

[Reaction sequence 4]
(1) IMP => N6-(1,2-Dicarboxyethyl)-AMP. GTP + IMP + L-Aspartate <=> GDP + Orthophosphate + N6-(1,2-Dicarboxyethyl)-AMP (R01135, EC 6.3.4.4). Catalysed by adenylosuccinate synthase: YC6258_01030, YC6258_02336.
(2) N6-(1,2-Dicarboxyethyl)-AMP => AMP. N6-(1,2-Dicarboxyethyl)-AMP <=> Fumarate + AMP (R01083, EC 4.3.2.2). Catalysed by adenylosuccinate lyase: YC6258_01031, YC6258_03354.
(3) AMP <=> ADP. ATP + AMP <=> 2 ADP (R00127, EC 2.7.4.3). Catalysed by adenylate kinase: YC6258_04495.
(4) ADP <=> ATP. ATP + NDP <=> ADP + Nucleoside triphosphate (R00331, EC 2.7.4.6). Catalysed by nucleoside-diphosphate kinase: YC6258_02449.

[Reaction sequence 5]
(1) ADP => dADP. dADP + Thioredoxin disulfide + H2O <=> Thioredoxin + ADP (R02017, EC 1.17.4.1). Catalysed by ribonucleoside-diphosphate reductase alpha chain: YC6258_01997, YC6258_02233; ribonucleoside-diphosphate reductase beta chain: YC6258_01998.
(2) dADP <=> dATP. ATP + dADP <=> ADP + dATP (R01137, EC 2.7.4.6). Catalysed by nucleoside-diphosphate kinase: YC6258_02449.
(3) New starting compound: GDP => dGDP. dGDP + Thioredoxin disulfide + H2O <=> GDP + Thioredoxin (R02019, EC 1.17.4.1). Catalysed by ribonucleoside-diphosphate reductase alpha chain: YC6258_01997, YC6258_02233; ribonucleoside-diphosphate reductase beta chain: YC6258_01998.
(4) dGDP <=> dGTP. ATP + dGDP <=> ADP + dGTP (R01857, EC 2.7.4.6). Catalysed by nucleoside-diphosphate kinase: YC6258_02449.
(5) New starting compound: CDP => dCDP. dCDP + Thioredoxin disulfide + H2O <=> Thioredoxin + CDP (R02024, EC 1.17.4.1). Catalysed by ribonucleoside-diphosphate reductase alpha chain: YC6258_01997, YC6258_02233; ribonucleoside-diphosphate reductase beta chain: YC6258_01998.
(6) dCDP => dCTP. ATP + dCDP <=> ADP + dCTP (R02326, EC 2.7.4.6). Catalysed by nucleoside-diphosphate kinase: YC6258_02449.
(7) New starting compound: UDP => dUDP. dUDP + Thioredoxin disulfide + H2O <=> Thioredoxin + UDP (R02018, EC 1.17.4.1). Catalysed by ribonucleoside-diphosphate reductase alpha chain: YC6258_01997, YC6258_02233; ribonucleoside-diphosphate reductase beta chain: YC6258_01998.
(8) dUDP => dUTP. ATP + dUDP <=> ADP + dUTP (R02331, EC 2.7.4.6). Catalysed by nucleoside-diphosphate kinase: YC6258_02449.

[Reaction sequence 6]
(1) GMP => Guanosine. GMP + H2O <=> Guanosine + Orthophosphate (R01227, EC 3.1.3.5, 3.1.3.-). Catalysed by 5'-nucleotidase: YC6258_01115; 5'-nucleotidase / UDP-sugar diphosphatase: YC6258_05687; GMP/IMP 5'-nucleotidase: YC6258_05713.
(2) Guanosine <=> Guanine. Guanosine + Orthophosphate <=> Guanine + alpha-D-Ribose 1-phosphate (R02147, EC 2.4.2.1). Catalysed by purine-nucleoside phosphorylase: YC6258_01004; purine-nucleoside/S-methyl-5'-thioadenosine phosphorylase / adenosine deaminase: YC6258_05383; purine/pyrimidine-nucleoside phosphorylase: YC6258_04534.
(3) Guanine => Xanthine. Guanine + H2O <=> Xanthine + Ammonia (R01676, EC 3.5.4.3). Catalysed by guanine deaminase: YC6258_00078.
(4) Xanthine => Urate. Reaction R02103 (YC6258_00083, YC6258_00082), as in step 7 of reaction sequence 2.

[Reaction sequence 7 (genes listed for only part of it)]
(1) Xanthine => Urate. Reaction R02103 (YC6258_00083, YC6258_00082), as in step 7 of reaction sequence 2.
(2) Urate => 5-Hydroxyisourate. Reaction R02106 or R09514. No gene is listed for this step.
(3) 5-Hydroxyisourate => 5-Hydroxy-2-oxo-4-ureido-2,5-dihydro-1H-imidazole-5-carboxylate. 5-Hydroxyisourate + H2O <=> 5-Hydroxy-2-oxo-4-ureido-2,5-dihydro-1H-imidazole-5-carboxylate (R06601, EC 3.5.2.17). Catalysed by 5-hydroxyisourate hydrolase: YC6258_00079.
(4) 5-Hydroxy-2-oxo-4-ureido-2,5-dihydro-1H-imidazole-5-carboxylate => (S)-Allantoin. 5-Hydroxy-2-oxo-4-ureido-2,5-dihydro-1H-imidazole-5-carboxylate <=> (S)-Allantoin + CO2 (R06604, EC 4.1.1.97). Catalysed by 2-oxo-4-hydroxy-4-carboxy-5-ureidoimidazoline decarboxylase: YC6258_00080.
(5) (S)-Allantoin <=> Allantoate. (S)-Allantoin + H2O <=> Allantoate (R02425, EC 3.5.2.5). Catalysed by allantoinase: YC6258_00084.
(6) Allantoate <=> Urea. Reaction R02422. No gene is listed for this step.

[Further reactions]
* D-Ribose 5-phosphate => 5-Phospho-alpha-D-ribose 1-diphosphate. ATP + D-Ribose 5-phosphate <=> AMP + 5-Phospho-alpha-D-ribose 1-diphosphate (R01049, EC 2.7.6.1). Catalysed by ribose-phosphate pyrophosphokinase: YC6258_01219, YC6258_04379.
* 1-(5'-Phosphoribosyl)-5-amino-4-imidazolecarboxamide <=> 5-Amino-4-imidazolecarboxyamide. 1-(5'-Phosphoribosyl)-5-amino-4-imidazolecarboxamide + Diphosphate <=> 5-Amino-4-imidazolecarboxyamide + 5-Phospho-alpha-D-ribose 1-diphosphate (R04378, EC 2.4.2.7). Catalysed by adenine phosphoribosyltransferase: YC6258_02276.
* AMP => Adenine. AMP + H2O <=> Adenine + D-Ribose 5-phosphate (R00182, EC 3.2.2.4). Catalysed by pyrimidine/purine-5'-nucleotide nucleosidase: YC6258_00881.
* Hypoxanthine => IMP. IMP + Diphosphate <=> Hypoxanthine + 5-Phospho-alpha-D-ribose 1-diphosphate (R01132, EC 2.4.2.8). Catalysed by hypoxanthine phosphoribosyltransferase: YC6258_05689.
* Adenine <=> Deoxyadenosine. Deoxyadenosine + Orthophosphate <=> Adenine + 2-Deoxy-D-ribose 1-phosphate (R02557, EC 2.4.2.1). Catalysed by purine-nucleoside phosphorylase: YC6258_01004.
* dAMP <=> dADP. ATP + dAMP <=> ADP + dADP (R01547, EC 2.7.4.3). Catalysed by adenylate kinase: YC6258_04495.
* dAMP <=> Deoxyadenosine. dAMP + H2O <=> Deoxyadenosine + Orthophosphate (R02088, EC 3.1.3.5, 3.1.3.89). Catalysed by 5'-nucleotidase: YC6258_01115; 5'-deoxynucleotidase: YC6258_02623; 5'-nucleotidase / UDP-sugar diphosphatase: YC6258_05687.
* Deoxyinosine <=> Hypoxanthine. Deoxyinosine + Orthophosphate <=> Hypoxanthine + 2-Deoxy-D-ribose 1-phosphate (R02748, EC 2.4.2.1). Catalysed by purine-nucleoside phosphorylase: YC6258_01004.
* AMP <=> Adenine. AMP + Diphosphate <=> Adenine + 5-Phospho-alpha-D-ribose 1-diphosphate (R00190, EC 2.4.2.7). Catalysed by adenine phosphoribosyltransferase: YC6258_02276.
* Adenosine <=> Adenine. Adenosine + Orthophosphate <=> Adenine + alpha-D-Ribose 1-phosphate (R01561, EC 2.4.2.1). Catalysed by purine-nucleoside phosphorylase: YC6258_01004; purine-nucleoside/S-methyl-5'-thioadenosine phosphorylase / adenosine deaminase: YC6258_05383; purine/pyrimidine-nucleoside phosphorylase: YC6258_04534.
* Xanthine => Xanthosine 5'-phosphate. Xanthosine 5'-phosphate + Diphosphate <=> Xanthine + 5-Phospho-alpha-D-ribose 1-diphosphate (R02142, EC 2.4.2.8). Catalysed by hypoxanthine phosphoribosyltransferase: YC6258_05689.
* Xanthosine 5'-phosphate => Xanthosine. Xanthosine 5'-phosphate + H2O <=> Xanthosine + Orthophosphate (R02719, EC 3.1.3.5). Catalysed by 5'-nucleotidase: YC6258_01115; 5'-nucleotidase / UDP-sugar diphosphatase: YC6258_05687.
* Xanthosine <=> Xanthine. Xanthosine + Orthophosphate <=> Xanthine + alpha-D-Ribose 1-phosphate (R02297, EC 2.4.2.1). Catalysed by purine-nucleoside phosphorylase: YC6258_01004; purine/pyrimidine-nucleoside phosphorylase: YC6258_04534.
* (S)-Allantoin <=> (R)(-)-Allantoin (R03925, EC 5.1.99.3). Catalysed by allantoin racemase: YC6258_00684.
* Allantoate => (S)-Ureidoglycine. Allantoate + H2O <=> (S)-Ureidoglycine + Ammonia + CO2 (R02423, EC 3.5.3.9). Catalysed by allantoate deiminase: YC6258_01385.
* Urea => HCO3- + Ammonia. Urea + 2 H2O <=> HCO3- + 2 Ammonia (R13420, EC 3.5.1.5). Catalysed by urease subunit alpha: YC6258_04646; urease subunit beta: YC6258_04647; urease subunit gamma: YC6258_04648.
* Oxamate => Oxalate + Ammonia. Oxamate + H2O <=> Oxalate + Ammonia (R11617, EC 3.5.1.126). Catalysed by oxamate amidohydrolase: YC6258_01382.
* (S)-Ureidoglycine => Glycine + Oxalureate. (S)-Ureidoglycine + Glyoxylate <=> Glycine + Oxalureate (R10908, EC 2.6.1.112). Catalysed by (S)-ureidoglycine---glyoxylate transaminase: YC6258_01384.
* P1,P4-Bis(5'-adenosyl)tetraphosphate => ADP. P1,P4-Bis(5'-adenosyl)tetraphosphate + H2O <=> 2 ADP (R00125, EC 3.6.1.41). Catalysed by bis(5'-nucleosyl)-tetraphosphatase (symmetrical): YC6258_02186.
* ATP => AMP. ATP + H2O <=> AMP + Diphosphate (R00087, EC 3.6.1.9). Catalysed by nucleoside triphosphate diphosphatase: YC6258_02509.
* ATP => 3',5'-Cyclic AMP. ATP <=> 3',5'-Cyclic AMP + Diphosphate (R00089, EC 4.6.1.1). Catalysed by adenylate cyclase: YC6258_02936, YC6258_04238; adenylate cyclase, class 1: YC6258_00998; adenylate cyclase, class 2: YC6258_00975.
* 3',5'-Cyclic AMP => AMP. 3',5'-Cyclic AMP + H2O <=> AMP (R00191, EC 3.1.4.53). Catalysed by 3',5'-cyclic-AMP phosphodiesterase: YC6258_01879, YC6258_02762.
* ATP => dATP. ATP + Formate <=> dATP + CO2 + H2O (R11634, EC 1.1.98.6). Catalysed by ribonucleoside-triphosphate reductase (formate): YC6258_03994.
* GMP => IMP. IMP + Ammonia + NADP+ <=> GMP + NADPH + H+ (R01134, EC 1.7.1.7). Catalysed by GMP reductase: YC6258_02375.
* Guanine => GMP. GMP + Diphosphate <=> Guanine + 5-Phospho-alpha-D-ribose 1-diphosphate (R01229, EC 2.4.2.8). Catalysed by hypoxanthine phosphoribosyltransferase: YC6258_05689.
* dGTP => dGMP. dGTP + H2O <=> dGMP + Diphosphate (R01855, EC 3.6.1.-). Catalysed by XTP/dITP diphosphohydrolase: YC6258_00865.
* dGMP <=> Deoxyguanosine. dGMP + H2O <=> Deoxyguanosine + Orthophosphate (R01968, EC 3.1.3.5, 3.1.3.89). Catalysed by 5'-nucleotidase: YC6258_01115; 5'-deoxynucleotidase: YC6258_02623; 5'-nucleotidase / UDP-sugar diphosphatase: YC6258_05687.
* dGMP <=> dGDP. ATP + dGMP <=> ADP + dGDP (R02090, EC 2.7.4.8). Catalysed by guanylate kinase: YC6258_00159.
* N6-Succino-2-amino-2'-deoxyadenylate => dZMP. N6-Succino-2-amino-2'-deoxyadenylate <=> dZMP + Fumarate (R12851, EC 4.3.2.2). Catalysed by adenylosuccinate lyase: YC6258_01031, YC6258_03354.
* dZMP => dZDP. dZMP + ATP <=> dZDP + ADP (R12852, EC 2.7.4.8). Catalysed by guanylate kinase: YC6258_00159.
* dZDP => dZTP. dZDP + ATP <=> dZTP + ADP (R12853, EC 2.7.4.6). Catalysed by nucleoside-diphosphate kinase: YC6258_02449.
* Deoxyguanosine <=> Guanine. Deoxyguanosine + Orthophosphate <=> Guanine + 2-Deoxy-D-ribose 1-phosphate (R01969, EC 2.4.2.1). Catalysed by purine-nucleoside phosphorylase: YC6258_01004.
* dGTP => Deoxyguanosine. dGTP + H2O <=> Deoxyguanosine + Triphosphate (R01856, EC 3.1.5.1). Catalysed by dGTPase: YC6258_02259, YC6258_03712.
* GTP => GMP. GTP + H2O <=> GMP + Diphosphate (R00426, EC 3.6.1.9). Catalysed by nucleoside triphosphate diphosphatase: YC6258_02509.
* GTP => Guanosine 3'-diphosphate 5'-triphosphate. ATP + GTP <=> AMP + Guanosine 3'-diphosphate 5'-triphosphate (R00429, EC 2.7.6.5). Catalysed by GTP pyrophosphokinase: YC6258_02508; GTP diphosphokinase / guanosine-3',5'-bis(diphosphate) 3'-diphosphatase: YC6258_00161.
* Guanosine 3'-diphosphate 5'-triphosphate <=> Guanosine 3',5'-bis(diphosphate). Guanosine 3'-diphosphate 5'-triphosphate + H2O <=> Guanosine 3',5'-bis(diphosphate) + Orthophosphate (R03409, EC 3.6.1.11, 3.6.1.40). Catalysed by exopolyphosphatase / guanosine-5'-triphosphate,3'-diphosphate pyrophosphatase: YC6258_02357, YC6258_05695.
* Guanosine 3',5'-bis(diphosphate) <=> GDP. Guanosine 3',5'-bis(diphosphate) + H2O <=> GDP + Diphosphate (R00336, EC 3.1.7.2). Catalysed by GTP diphosphokinase / guanosine-3',5'-bis(diphosphate) 3'-diphosphatase: YC6258_00161.
* GTP => 3',5'-Cyclic GMP. GTP <=> 3',5'-Cyclic GMP + Diphosphate (R00434, EC 4.6.1.1). Catalysed by adenylate cyclase: YC6258_02936, YC6258_04238; adenylate cyclase, class 1: YC6258_00998; adenylate cyclase, class 2: YC6258_00975.
* GTP => dGTP. GTP + Formate <=> dGTP + CO2 + H2O (R11633, EC 1.1.98.6). Catalysed by ribonucleoside-triphosphate reductase (formate): YC6258_03994.
* IDP <=> ITP. ATP + IDP <=> ADP + ITP (R00722, EC 2.7.4.6). Catalysed by nucleoside-diphosphate kinase: YC6258_02449.
* ITP => IMP. ITP + H2O <=> IMP + Diphosphate (R00720, EC 3.6.1.66). Catalysed by XTP/dITP diphosphohydrolase: YC6258_00865; nucleoside triphosphate diphosphatase: YC6258_02509.
* ADP-ribose => D-Ribose 5-phosphate. ADP-ribose + H2O <=> AMP + D-Ribose 5-phosphate (R01054, EC 3.6.1.13, 3.6.1.-). Catalysed by ADP-ribose diphosphatase: YC6258_01877.
* alpha-D-Ribose 1-phosphate <=> D-Ribose 5-phosphate (R01057, EC 5.4.2.2, 5.4.2.7). Catalysed by phosphopentomutase: YC6258_01003; phosphomannomutase / phosphoglucomutase: YC6258_01082.
* XTP => Xanthosine 5'-phosphate. XTP + H2O <=> Xanthosine 5'-phosphate + Diphosphate (R02720, EC 3.6.1.66). Catalysed by XTP/dITP diphosphohydrolase: YC6258_00865.
* dIDP <=> dITP. ATP + dIDP <=> ADP + dITP (R03530, EC 2.7.4.6). Catalysed by nucleoside-diphosphate kinase: YC6258_02449.
* dITP => 2'-Deoxyinosine 5'-phosphate. dITP + H2O <=> 2'-Deoxyinosine 5'-phosphate + Diphosphate (R03531, EC 3.6.1.66). Catalysed by XTP/dITP diphosphohydrolase: YC6258_00865.
* 2',3'-Cyclic AMP => 3'-AMP. 2',3'-Cyclic AMP + H2O <=> 3'-AMP (R03537, EC 3.1.4.16). Catalysed by 2',3'-cyclic-nucleotide 2'-phosphodiesterase / 3'-nucleotidase: YC6258_01713.
* 3'-AMP => Adenosine. 3'-AMP + H2O <=> Adenosine + Orthophosphate (R01562, EC 3.1.3.6). Catalysed by 2',3'-cyclic-nucleotide 2'-phosphodiesterase / 3'-nucleotidase: YC6258_01713.
* 2',3'-Cyclic GMP => Guanosine 3'-phosphate. 2',3'-Cyclic GMP + H2O <=> Guanosine 3'-phosphate (R05135, EC 3.1.4.16). Catalysed by 2',3'-cyclic-nucleotide 2'-phosphodiesterase / 3'-nucleotidase: YC6258_01713.
* Guanosine 3'-phosphate => Guanosine. Guanosine 3'-phosphate + H2O <=> Guanosine + Orthophosphate (R02148, EC 3.1.3.6). Catalysed by 2',3'-cyclic-nucleotide 2'-phosphodiesterase / 3'-nucleotidase: YC6258_01713.
* Sulfate => Adenylyl sulfate. ATP + Sulfate <=> Diphosphate + Adenylyl sulfate (R00529, EC 2.7.7.4). Catalysed by bifunctional enzyme CysN/CysC: YC6258_05318; sulfate adenylyltransferase subunit 1: YC6258_04464; sulfate adenylyltransferase subunit 2: YC6258_04463, YC6258_05319.
* Adenylyl sulfate => 3'-Phosphoadenylyl sulfate. ATP + Adenylyl sulfate <=> ADP + 3'-Phosphoadenylyl sulfate (R00509, EC 2.7.1.25). Catalysed by bifunctional enzyme CysN/CysC: YC6258_05318.

Name of this pathway: Purine metabolism - Gynuella sunshinyii
KEGG pathway gsn00230
Class: Metabolism > Nucleotide metabolism

[Modules complete in this genome]
* De novo purine biosynthesis, PRPP + glutamine => IMP (M00048)
* Adenine ribonucleotide biosynthesis, IMP => ADP,ATP (M00049)
* Guanine ribonucleotide biosynthesis, IMP => GDP,GTP (M00050)
* Deoxyribonucleotide biosynthesis, ADP/GDP/CDP/UDP => dATP/dGTP/dCTP/dUTP (M00053)
* PRPP biosynthesis, ribose-5P => PRPP (M00005)
* Guanine ribonucleotide degradation, GMP => Urate (M00959)
* Adenine ribonucleotide degradation, AMP => Urate (M00958)
